Gut microbiome atlas model msp_0249, a genome-scale metabolic model of unclassified Ruminococcaceae (metagenomic species pangenome msp_0249): subsystems with one or two reactions
The model file names no subsystems; reactions are grouped by the subsystem or pathway that their identifiers have in BiGG, VMH, KEGG or MetaCyc, so a group may be only a fragment of its pathway.

- H2O + PPi → 2 Phosphate + 2 H+ in the cytosol. Pyrophosphate phosphohydrolase (EC 3.6.1.1), no gene assigned.
Subsystem: (aminomethyl)phosphonate degradation

- NAD + CoA + Pyruvate → NADH + CO2 + Acetyl-CoA in the cytosol. pyruvate:NAD+ 2-oxidoreductase (CoA-acetylating) (EC 1.2.4.1, 1.8.1.4, 2.3.1.12, 1.2.1.51), no gene assigned.
Subsystem: pyruvate fermentation to acetate and lactate I

- 2 O2- → O2 + H2O2 in the cytosol. Superoxide:superoxide oxidoreductase (EC 1.15.1.1), no gene assigned.
Subsystem: superoxide radicals degradation

- HMG-CoA ⇌ Acetyl-CoA + Acetoacetate in the cytosol. (S)-3-Hydroxy-3-methylglutaryl-CoA acetoacetate-lyase (EC 4.1.3.4), no gene assigned.
- Succinyl-CoA + Acetoacetate ⇌ Succinate + Acetoacetyl-CoA in the cytosol. Succinyl-CoA:3-oxo-acid CoA-transferase (EC 2.8.3.5), no gene assigned.
Subsystem: Synthesis and degradation of ketone bodies

- H2O + GTP → Formate + H+ + 7,8-Dihydroneopterin 3'-triphosphate in the cytosol. GTP 7,8-8,9-dihydrolase (EC 3.5.4.16), no gene assigned.
Subsystem: superpathway of chorismate metabolism

- MTTL + O-Acetyl-L-homoserine → Acetate + L-Methionine + H+ in the cytosol. O-Acetyl-L-homoserine acetate-lyase (adding methanethiol) (EC 2.5.1.49, 4.2.99.10), no gene assigned.
Subsystem: S-methyl-5-thio-alpha-D-ribose 1-phosphate degradation II

- D-Glucose + D-Fructose → Gluconolactone + Sorbitol in the cytosol. D-Glucose:D-fructose oxidoreductase (EC 1.1.99.28), no gene assigned.
Subsystem: sorbitol biosynthesis II

- H2O + NAD + 3-Aminopropanal → NADH + 2 H+ + beta-Alanine in the cytosol. beta-Aminopropion aldehyde:NAD+ oxidoreductase (EC 1.2.1.3), no gene assigned.
- 2-Oxoglutarate + beta-Alanine ⇌ L-Glutamate + 3-Oxopropanoate in the cytosol. 3-Aminopropanoate:2-oxoglutarate aminotransferase (EC 2.6.1.19, 2.6.1.55), no gene assigned.
Subsystem: beta-Alanine metabolism

- ATP + CoA + H+ + Propionate → PPi + AMP + Propionyl-CoA in the cytosol. Propanoate:CoA ligase (AMP-forming) (EC 6.2.1.17, 6.2.1.1), no gene assigned.
Subsystem: beta-alanine biosynthesis II

- H2O + Choline sulfate → Sulfate + H+ + Choline in the cytosol. Choline sulfate sulfohydrolase (EC 3.1.6.6), no gene assigned.
Subsystem: choline-O-sulfate degradation

- D-fructose-6-phosphate + Glyceraldehyde3-phosphate ⇌ D-Xylulose5-phosphate + D-Erythrose4-phosphate in the cytosol. D-Fructose 6-phosphate:D-glyceraldehyde-3-phosphate glycolaldehyde (EC 2.2.1.1), no gene assigned.
- Sedoheptulose 1,7-bisphosphate ⇌ Glycerone-phosphate + D-Erythrose4-phosphate in the cytosol. Sedoheptulose 1,7-bisphosphate D-glyceraldehyde-3-phosphate-lyase (EC 4.1.2.13), no gene assigned.
Subsystem: Carbon fixation in photosynthetic organisms

- ADP + Carbamoylphosphate → ATP + H+ + Carbamate in the cytosol. ATP:carbamate phosphotransferase (EC 2.7.2.2), no gene assigned.
- O2 + FMNH2 + Ethylnitronate → H2O + FMN + Acetaldehyde + Nitrite in the cytosol. ethylnitronate:oxygen 2-oxidoreductase (nitrite-forming) (EC 1.13.12.16), no gene assigned.
Subsystem: Nitrogen metabolism

- D-Arabinose5-phosphate ⇌ D-Ribulose5-phosphate in the cytosol. D-Arabinose-5-phosphate ketol-isomerase (EC 5.3.1.13), no gene assigned.
Subsystem: superpathway of (Kdo)2-lipid A biosynthesis

- UDP-galactose + Undecaprenylphosphate ⇌ UMP + alpha-D-Galactosyl-diphosphoundecaprenol in the cytosol. UDP galactose:undecaprenyl-phosphate galactose phosphotransferase (EC 2.7.8.6), no gene assigned.
Subsystem: succinoglycan biosynthesis

- D-Arabinose ⇌ D-Ribulose in the cytosol. D-Arabinose ketol-isomerase (EC 5.3.1.3), no gene assigned.
Subsystem: D-arabinose degradation II

- NADH + H+ + 5-Dehydrogluconate → NAD + GLCN in the cytosol. D-Gluconate:NAD+ 5-oxidoreductase (EC 1.1.1.69), no gene assigned.
- NADPH + H+ + 5-Dehydrogluconate → NADP + GLCN in the cytosol. D-Gluconate:NADP+ 5-oxidoreductase (EC 1.1.1.69), no gene assigned.
Subsystem: L-idonate degradation

- ATP + Sedoheptulose7-phosphate → ADP + Sedoheptulose 1,7-bisphosphate in the cytosol. ATP:Sedoheptulose 7-phosphate 1-phosphotransferase (EC 2.7.1.11), no gene assigned.
Subsystem: sedoheptulose bisphosphate bypass

- Pyruvate + L-Aspartate4-semialdehyde → 2 H2O + H+ + Dihydrodipicolinate in the cytosol. L-Aspartate-4-semialdehyde hydro-lyase (adding pyruvate and (EC 4.2.1.52), no gene assigned.
Subsystem: L-lysine biosynthesis I

- H2O + (R)-Amygdalin → D-Glucose + (R)-Prunasin in the cytosol. amygdalin beta-glucosidase (EC 3.2.1.117), no gene assigned.
- H2O + (R)-Prunasin → D-Glucose + Mandelonitrile in the cytosol. (R)-Prunasin beta-D-glucohydrolase (EC 3.2.1.118), no gene assigned.
Subsystem: Cyanoamino acid metabolism

- 2-Oxoglutarate + dTDP-4-amino-4,6-dideoxy-D-glucose → L-Glutamate + dTDP-4-oxo-6-deoxy-D-glucose in the cytosol. dTDP-4-amino-4,6-dideoxy-D-glucose:2-oxoglutarate aminotransferase (EC 2.6.1.33), no gene assigned.
- NADPH + H+ + dTDP-3,4-dioxo-2,6-dideoxy-D-glucose ⇌ NADP + dTDP-4-oxo-2,6-dideoxy-D-glucose in the cytosol. dTDP-4-oxo-2,6-dideoxy-D-glucose:NADP+ 3-oxidoreductase (EC 1.1.1.-), no gene assigned.
Subsystem: Polyketide sugar unit biosynthesis

- NADH + H+ + 3alpha,12alpha-Dihydroxy-7-oxo-5beta-cholanate → NAD + Cholate in the cytosol. 3alpha,7alpha,12alpha-Trihydroxy-5beta-cholanate:NAD+ (EC 1.1.1.159), no gene assigned.
Subsystem: glycocholate metabolism (bacteria)

- H2O + 4-Nitrophenyl phosphate → Phosphate + H+ + PNP in the cytosol. 4-Nitrophenyl phosphate phosphohydrolase (EC 3.1.3.1, 3.1.3.2, 3.1.3.41), no gene assigned.
Subsystem: Aminobenzoate degradation

- NADH + H+ + D-Lactaldehyde → NAD + (R)-1,2-Propanediol in the cytosol. (R)-Propane-1,2-diol:NAD+ oxidoreductase (EC 1.1.1.77), no gene assigned.
Subsystem: methylglyoxal degradation VI

- HCN + Mercaptopyruvate ⇌ Pyruvate + H+ + Thiocyanate in the cytosol. 3-mercaptopyruvate:cyanide sulfurtransferase (EC 2.8.1.2), no gene assigned.
Subsystem: L-cysteine degradation III

- O-Acetyl-L-serine + Selenide ⇌ Acetate + H+ + Selenocysteine in the cytosol. O3-Acetyl-L-serine acetate-lyase (adding hydrogen sulfide) (EC 2.5.1.47), no gene assigned.
Subsystem: superpathway of seleno-compound metabolism

- H2O + 2-Oxepanone → H+ + 6-Hydroxyhexanoate in the cytosol. epsilon-Caprolactone lactonohydrolase (EC 3.1.1.17), no gene assigned.
Subsystem: Caprolactam degradation

- H2O + Estrone 3-sulfate → Sulfate + H+ + Estrone in the cytosol. Estrone 3-sulfate sulfohydrolase (EC 3.1.6.1), no gene assigned.
Subsystem: Steroid hormone biosynthesis

- Pyruvate + Ciliatine ⇌ L-Alanine + Phosphonoacetaldehyde in the cytosol. (2-Aminoethyl)phosphonate:pyruvate aminotransferase (EC 2.6.1.37), no gene assigned.
- Acetyl-CoA + Demethylphosphinothricin ⇌ CoA + N-Adpt in the cytosol. acetyl-CoA:demethylphosphinothricin N-acetyltransferase (EC 2.3.1.-, 2.3.1.183), no gene assigned.
Subsystem: Phosphonate and phosphinate metabolism

- S-Adenosyl-L-methionine + Zymosterol → S-Adenosyl-homocysteine + H+ + Fecosterol in the cytosol. S-Adenosyl-L-methionine:zymosterol C-methyltransferase (EC 2.1.1.41), no gene assigned.
- S-Adenosyl-L-methionine + Cycloartenol → S-Adenosyl-homocysteine + H+ + 24-Methylenecycloartanol in the cytosol. rxn07312 (EC 2.1.1.41), no gene assigned.
Subsystem: Steroid biosynthesis

- 2-Oxoglutarate + dTDP-4-amino-4,6-dideoxy-D-galactose → L-Glutamate + dTDP-4-oxo-6-deoxy-D-glucose in the cytosol. dTDP-4-amino-4,6-dideoxy-D-galactose:2-oxoglutarate aminotransferase (EC 2.6.1.59, 2.6.1.33), no gene assigned.
Subsystem: enterobacterial common antigen biosynthesis

- H2O + Selenomethionine ⇌ NH3 + 2-Oxobutyrate + Methaneselenol in the cytosol. Selenomethionine methanethiol-lyase (deaminating) (EC 4.4.1.11), no gene assigned.
- 3 NADPH + 3 H+ + Selenite → 3 H2O + 3 NADP + Selenide in the cytosol. Hydrogen selenide:NADP+ oxidoreductase (EC 1.8.1.-), no gene assigned.
Subsystem: Selenocompound metabolism

- H2O + 3-Ketolactose → beta-D-Glucose + 3-Keto-beta-D-galactose in the cytosol. 3-Ketolactose galactohydrolase (EC 3.2.1.23), no gene assigned.
Subsystem: lactose degradation II

- H2O + beta-D-Glucosyl-2-coumarinate → D-Glucose + 2-Coumarinate in the cytosol. beta-D-Glucosyl-2-coumarinate glucohydrolase (EC 3.2.1.21), no gene assigned.
Subsystem: Phenylpropanoid biosynthesis

- NAD + Phthalate-4,5-cis-dihydrodiol → NADH + H+ + 4,5-Dihydroxyphthalate in the cytosol. cis-4,5-dihydroxycyclohexa-1(6),2-diene-1,2-dicarboxylate:NAD+ (EC 1.3.1.64), no gene assigned.
Subsystem: Polycyclic aromatic hydrocarbon degradation

- H2O + 2-Hydroxy-6-oxoocta-2,4,7-trienoate → H+ + Acrylate + Oxopent-4-enoate in the cytosol. 2-Hydroxy-6-oxoocta-2,4,7-trienoate formylhydrolase (EC 3.7.1.9), no gene assigned.
Subsystem: Styrene degradation

- H2O + 2-Hydroxy-6-oxo-octa-2,4-dienoate → H+ + Propionate + Oxopent-4-enoate in the cytosol. 2-Hydroxy-6-oxo-octa-2,4-dienoate acylhydrolase (EC 3.7.1.-), no gene assigned.
Subsystem: Ethylbenzene degradation

- UDP-N-acetyl-D-mannosamine + Undecaprenyl diphospho N-acetyl-glucosamine ⇌ UDP + N-Acetyl-beta-D-mannosaminyl-1,4-N-acetyl-D- glucosaminyldiphosphoundecaprenol in the cytosol. UDP-N-acetyl-D-mannosamine:N-acetyl-beta-D- (EC 2.4.1.187), no gene assigned.
Subsystem: poly(ribitol phosphate) wall teichoic acid biosynthesis I (B. subtilis)

- NADH + FMN + H+ → NAD + FMNH2 in the cytosol. FMNH2:NAD+ oxidoreductase (EC 1.5.1.29), no gene assigned.
- NADPH + FMN + H+ → NADP + FMNH2 in the cytosol. FMNH2:NADP+ oxidoreductase (EC 1.5.1.29), no gene assigned.
Subsystem: Butirosin and neomycin biosynthesis

- H2O + 2-Hydroxy-5-methyl-cis,cis-muconic semialdehyde → Formate + H+ + 2-Hydroxy-cis-hex-2,4-dienoate in the cytosol. 2-Hydroxy-5-methyl-cis,cis-muconic-semialdehyde formylhydrolase (EC 3.7.1.9), no gene assigned.
Subsystem: Xylene degradation

- H2O + NAD + Perillaldehyde → NADH + 2 H+ + Perillic acid in the cytosol. Aldehyde:NAD+ oxidoreductase (EC 1.2.1.3), no gene assigned.
- H2O + (4S,7R)-4-Isopropenyl-7-methyl-2-oxo-oxepanone → (3S)-6-Hydroxy-3-isopropenyl-heptanoate in the cytosol. 4-isopropenyl-7-methyloxepan-2-one lactonohydrolase (EC 3.1.1.83), no gene assigned.
Subsystem: Limonene and pinene degradation

- ribose-5-phosphate + Aminofructose 6-phosphate → Sedoheptulose7-phosphate + Iminoerythrose 4-phosphate in the cytosol. sedoheptulose-7-phosphate:D-glyceraldehyde-3-phosphate (EC 2.2.1.1), no gene assigned.
- NADH + H+ + UDP-3-ketoglucose → NAD + UDP-glucose in the cytosol. rxn04447, no gene assigned.
Subsystem: Biosynthesis of ansamycins

- NADH + H+ + 1-Naphthaldehyde → NAD + 1-Naphthalenemethanol in the cytosol. alcohol:NAD+ oxidoreductase (EC 1.1.1.1), no gene assigned.
- NADH + H+ + 2-Naphthaldehyde → NAD + (2-Naphthyl)methanol in the cytosol. alcohol:NAD+ oxidoreductase (EC 1.1.1.1), no gene assigned.
Subsystem: Naphthalene degradation

- NADP + 1,2-Dihydronaphthalene-1,2-diol → NADPH + H+ + 1,2-Naphthalenediol in the cytosol. 1,2-Dihydronaphthalene-1,2-diol dehydrogenase (EC 1.3.1.20), no gene assigned.
Subsystem: Metabolism of xenobiotics by cytochrome P450

- GDP-4-dehydro-D-rhamnose ⇌ GDP-4-keto-6-L-deoxygalactose in the cytosol. rxn04865 (EC 1.1.1.271), no gene assigned.
Subsystem: colanic acid building blocks biosynthesis

- S-Adenosyl-homocysteine + H+ + Precorrin 2 → S-Adenosyl-L-methionine + Precorrin 1 in the cytosol. S-adenosyl-L-methionine:precorrin-1 C-methyltransferase (EC 2.1.1.107), no gene assigned.
- S-Adenosyl-homocysteine + H+ + Precorrin 1 → S-Adenosyl-L-methionine + UroporphyrinogenIII in the cytosol. S-adenosyl-L-methionine:uroporphyrinogen-III C-methyltransferase (EC 2.1.1.107), no gene assigned.
Subsystem: adenosylcobalamin biosynthesis II (aerobic)

- S-Adenosyl-L-methionine + Sarcosine → S-Adenosyl-homocysteine + H+ + Dimethylglycine in the cytosol. S-adenosyl-L-methionine:sarcosine N-methyltransferase (EC 2.1.1.156, 2.1.1.157), no gene assigned.
Subsystem: glycine betaine biosynthesis IV (from glycine)

- Phosphate + H+ + 2-alpha-D-Glucosyl-D-glucose ⇌ D-Glucose + beta-D-Glucose 1-phosphate in the cytosol. 2-alpha-D-glucosyl-D-glucose:phosphate beta-D-glucosyltransferase (EC 2.4.1.230), no gene assigned.
Subsystem: kojibiose degradation

- NAD + Tetrahydropteridine → NADH + H+ + Dihydropteridine in the cytosol. 5,6,7,8-tetrahydropteridine:NADH+ oxidoreductase (EC 1.5.1.34), no gene assigned.
- NADP + Tetrahydropteridine → NADPH + H+ + Dihydropteridine in the cytosol. 5,6,7,8-tetrahydropteridine:NADPH+ oxidoreductase (EC 1.5.1.34), no gene assigned.
Subsystem: tetrahydropteridine recycling

- ATP + CoA + H+ + Myristic acid → PPi + AMP + Myristoyl-CoA in the cytosol. fatty-acid--CoA ligase (tetradecanoate) (EC 6.2.1.3), no gene assigned.
Subsystem: long-chain fatty acid activation

- NADH + H+ + RCHO → NAD + 1-Alcohol in the cytosol. primary_alcohol:NAD+ oxidoreductase (EC 1.1.1.1, 1.1.1.71), no gene assigned.
- NAD + Reduced rubredoxin ⇌ NADH + H+ + Oxidized rubredoxin in the cytosol. Rubredoxin:NAD+ oxidoreductase (EC 1.18.1.1, 1.18.1.4), no gene assigned.
Subsystem: Fatty Acid Degradation

- GDP-mannose + Dolichyl phosphate ⇌ GDP + Dolichyl phosphate D-mannose in the cytosol. GDPmannose:dolichyl-phosphate O-beta-D-mannosyltransferase (EC 2.4.1.83), no gene assigned.
Subsystem: N-Glycan biosynthesis

- S-Ribosylhomocysteine → Homocysteine + 4-5-dihydroxy-2-3-pentanedione in the cytosol. S-(5-deoxy-D-ribos-5-yl)-L-homocysteine homocysteine-lyase (EC 4.4.1.21), no gene assigned.
Subsystem: S-adenosyl-L-methionine cycle I

- NADPH + H+ + 3-Oxoacyl-CoA → NADP + (R)-3-Hydroxyacyl-CoA in the cytosol. (3R)-3-Hydroxyacyl-CoA:NADP+ oxidoreductase (EC 1.1.1.36), no gene assigned.
Subsystem: Fatty acid elongation

- H2O + GM2 → N-Acetyl-D-chondrosamine + GM3 in the cytosol. N-Acetyl-D-galactosaminyl-(N-acetylneuraminyl)-D-galactosyl-D- (EC 3.2.1.52), no gene assigned.
Subsystem: Glycosphingolipid biosynthesis - ganglio series

- 2 ATP + NH3 + H2CO3 → 2 ADP + Phosphate + H+ + Carbamoylphosphate in the cytosol. rxn07456 (EC 6.3.5.5), no gene assigned.
Subsystem: UREA CYCLE

- H2O + Ala-Ala ⇌ 2 D-Alanine in the cytosol. D-Ala-D-Ala dipeptidase (EC 3.4.13.22, 3.4.17.14), no gene assigned.
Subsystem: vancomycin resistance I

- NADPH + H+ + 3-Oxostearoyl-CoA → NADP + 3-Hydroxystearoyl-CoA in the cytosol. rxn07573 (EC 1.1.1.-), no gene assigned.
Subsystem: Biosynthesis of unsaturated fatty acids

- H2O + 5-Fluoromuconolactone ⇌ 2 H+ + F- + Maleylacetate in the cytosol. 5-fluoromuconolactone lactonohydrolase (EC 3.1.1.45), no gene assigned.
- H2O + 4-Fluoromuconolactone ⇌ 2 H+ + F- + Maleylacetate in the cytosol. 4-fluoromuconolactone lactonohydrolase (EC 3.1.1.45), no gene assigned.
Subsystem: Fluorobenzoate degradation

- NADH + H+ + (2E)-Hexadecenoyl-[acp] → NAD + Palmitoyl-ACP in the cytosol. enoyl-[acyl-carrier-protein] reductase (NADH) (n-C16:0) (EC 1.3.1.9), no gene assigned.
Subsystem: superpathway of fatty acid biosynthesis II (plant)

- NADPH + H+ + 2-Aceto-2-hydroxybutanoate → NADP + 2,3-Dihydroxy-3-methylvalerate in the cytosol. ketol-acid reductoisomerase (2-Acetolactate) (EC 1.1.1.86), no gene assigned.
Subsystem: superpathway of branched chain amino acid biosynthesis

- Glycerol-3-phosphate + strcoa → CoA + 1-octadecanoyl-sn-glycerol 3-phosphate in the cytosol. stearoyl-glycerol-3-phosphate O-acyltransferase (EC 2.3.1.15), no gene assigned.
Subsystem: superpathway of phospholipid biosynthesis I (bacteria)

- H2O + Luteolin 7-O-[beta-D-glucuronosyl-(1->2)-beta-D-glucuronide]-4'-O-beta-D- glucuronide → Glucuronate + Luteolin 7-O-beta-D-diglucuronide in the cytosol. beta-D-glucuronoside glucuronosohydrolase (EC 3.2.1.31), no gene assigned.
Subsystem: Flavone and flavonol biosynthesis

- NADPH + H+ + 1,5-Anhydro-D-fructose → NADP + 1,5-Anhydro-D-mannitol in the cytosol. 1,5-anhydro-D-mannitol:NADP+ oxidoreductase (EC 1.1.1.292), no gene assigned.
Subsystem: 1,5-anhydrofructose degradation

- H2O + O2 + S-Sulfanylglutathione → GSH + Sulfite in the cytosol. S-sulfanylglutathione:oxygen oxidoreductase (EC 1.13.11.18), no gene assigned.
Subsystem: sulfide oxidation III (persulfide dioxygenase)

- NADP + L-Sorbosonate ⇌ NADPH + H+ + 2,5-diketo-D-gluconate in the cytosol. 2-dehydro-L-idonate:NADP+ 5-oxidoreductase (EC 1.1.1.274), no gene assigned.
Subsystem: ketogluconate metabolism

- ADP [cytosol] + Phosphate [cytosol] + 4 H+ [extracellularC] → H2O [cytosol] + ATP [cytosol] + 3 H+ [cytosol]. ATP synthase (four protons for one ATP) (periplasm) (EC 3.6.3.14, 7.1.2.2), no gene assigned.
Subsystem: ATP biosynthesis

- ADP + Phosphate + Isovaleryl-CoA → ATP + CoA + Isovaleric acid in the cytosol. 4-Methyl-2-oxopentanoate:NAD+ oxidoreductase (EC 1.2.1.25), no gene assigned.
Subsystem: L-leucine degradation I